Chorismate biosynthesis in Rosistilla oblonga

Class: Metabolic intermediate biosynthesis. Proteins placed by automatic annotation (unreviewed entries).

Sub-pathway: chorismate from D-erythrose 4-phosphate and phosphoenolpyruvate
Step 1 of 7: 3-deoxy-7-phosphoheptulonate synthase (EC 2.5.1.54). Genes: aroG (Mal33_06870, A0A518INR2)
  D-erythrose 4-phosphate + phosphoenolpyruvate + H2O = 7-phospho-2-dehydro-3-deoxy-D-arabino-heptonate + phosphate [RHEA:14717]
Step 2 of 7: 3-dehydroquinate synthase (EC 4.2.3.4). Genes: aroB_2 (Mal33_31590, A0A518IVP4)
  7-phospho-2-dehydro-3-deoxy-D-arabino-heptonate = 3-dehydroquinate + phosphate [RHEA:21968]
Step 3 of 7: 3-dehydroquinate dehydratase (EC 4.2.1.10); shikimate dehydrogenase (NADP(+)) (EC 1.1.1.25). Genes: aroE (Mal33_11700, A0A518IQ50)
  3-dehydroquinate = 3-dehydroshikimate + H2O [RHEA:21096]
  shikimate + NADP(+) = 3-dehydroshikimate + NADPH + H(+) [RHEA:17737]
Step 5 of 7: shikimate kinase (EC 2.7.1.71). Genes: aroL (Mal33_33250, A0A518IW51)
  shikimate + ATP = 3-phosphoshikimate + ADP + H(+) [RHEA:13121]
Step 6 of 7: 3-phosphoshikimate 1-carboxyvinyltransferase (EC 2.5.1.19). Genes: aroA (Mal33_07640, A0A518INY2)
  3-phosphoshikimate + phosphoenolpyruvate = 5-O-(1-carboxyvinyl)-3-phosphoshikimate + phosphate [RHEA:21256]
Step 7 of 7: chorismate synthase (EC 4.2.3.5). Genes: aroC (Mal33_10610, A0A518IPU1)
  5-O-(1-carboxyvinyl)-3-phosphoshikimate = chorismate + phosphate [RHEA:21020]
